matairesinol biosynthesis

Organism: Zea mays Ky21
Source: MaizeGDB_E2P2_Ky21 E2P2 pathway table (computationally predicted pathway/genome database)

Steps:
1. 2 coniferyl alcohol + hydrogen peroxide => 2 coniferyl alcohol radical + 2 H2O (EC 1.11.1.7; RXN-17352)
   enzyme: peroxidase, encoded by Zm00031ab001710, Zm00031ab004610, Zm00031ab010340, Zm00031ab010350, Zm00031ab010360, Zm00031ab010560, Zm00031ab018590, Zm00031ab018600, Zm00031ab021430, Zm00031ab022620, Zm00031ab024650, Zm00031ab026150, Zm00031ab026360, Zm00031ab038230, Zm00031ab044880, Zm00031ab044890, Zm00031ab048990, Zm00031ab055730, Zm00031ab060790, Zm00031ab060820, Zm00031ab070360, Zm00031ab070770, Zm00031ab079000, Zm00031ab079010, Zm00031ab079020, Zm00031ab079030, Zm00031ab079050, Zm00031ab079070, Zm00031ab083310, Zm00031ab086020, Zm00031ab092630, Zm00031ab099670, Zm00031ab106630, Zm00031ab113860, Zm00031ab113880, Zm00031ab113890, Zm00031ab115330, Zm00031ab115340, Zm00031ab122080, Zm00031ab133050, Zm00031ab133310, Zm00031ab134470, Zm00031ab134480, Zm00031ab134510, Zm00031ab135570, Zm00031ab135600, Zm00031ab143610, Zm00031ab145190, Zm00031ab145200, Zm00031ab156460, Zm00031ab163220, Zm00031ab174970, Zm00031ab187590, Zm00031ab202490, Zm00031ab203110, Zm00031ab213170, Zm00031ab216050, Zm00031ab223050, Zm00031ab231810, Zm00031ab233500, Zm00031ab234460, Zm00031ab235490, Zm00031ab235510, Zm00031ab235520, Zm00031ab235560, Zm00031ab243890, Zm00031ab248740, Zm00031ab248760, Zm00031ab248800, Zm00031ab248820, Zm00031ab250890, Zm00031ab262050, Zm00031ab264880, Zm00031ab271570, Zm00031ab275940, Zm00031ab287180, Zm00031ab291670, Zm00031ab292040, Zm00031ab293200, Zm00031ab293230, Zm00031ab303130, Zm00031ab303140, Zm00031ab309920, Zm00031ab309930, Zm00031ab309940, Zm00031ab309950, Zm00031ab317060, Zm00031ab325250, Zm00031ab325260, Zm00031ab328880, Zm00031ab328980, Zm00031ab335160, Zm00031ab339320, Zm00031ab342390, Zm00031ab342400, Zm00031ab342410, Zm00031ab342420, Zm00031ab342440, Zm00031ab342450, Zm00031ab344050, Zm00031ab344060, Zm00031ab344070, Zm00031ab344090, Zm00031ab345730, Zm00031ab346650, Zm00031ab347010, Zm00031ab347020, Zm00031ab351820, Zm00031ab353940, Zm00031ab353950, Zm00031ab355710, Zm00031ab361600, Zm00031ab361610, Zm00031ab363150, Zm00031ab364600, Zm00031ab369250, Zm00031ab369270, Zm00031ab369280, Zm00031ab396110, Zm00031ab396120, Zm00031ab398820, Zm00031ab398840, Zm00031ab398850, Zm00031ab403760, Zm00031ab406150, Zm00031ab406170, Zm00031ab409230, Zm00031ab410600, Zm00031ab415190, Zm00031ab419630, Zm00031ab427720, Zm00031ab429350, Zm00031ab434740, Zm00031ab434760, Zm00031ab434790, Zm00031ab434800, Zm00031ab434860, Zm00031ab434870, Zm00031ab434880, Zm00031ab434890, Zm00031ab440120, Zm00031ab443660, Zm00031ab449150, Zm00031ab452370, Zm00031ab452380
2. 4 coniferyl alcohol + dioxygen => 4 coniferyl alcohol radical + 2 H2O (EC 1.10.3.2; RXN-17351)
   enzyme: laccase, encoded by Zm00031ab012670, Zm00031ab014260, Zm00031ab118340, Zm00031ab119430, Zm00031ab131910, Zm00031ab152980, Zm00031ab152990, Zm00031ab153350, Zm00031ab153420, Zm00031ab153430, Zm00031ab154450, Zm00031ab171160, Zm00031ab171200, Zm00031ab172140, Zm00031ab175170, Zm00031ab175180, Zm00031ab202130, Zm00031ab202980, Zm00031ab265630, Zm00031ab300880, Zm00031ab309750, Zm00031ab323730, Zm00031ab324530, Zm00031ab382360, Zm00031ab383030, Zm00031ab425460, Zm00031ab449480
3. 2 coniferyl alcohol radical => (+)-pinoresinol (EC 1.10.3.-; RXN-8677)
   no enzyme is linked to this step in the database
   follows step 1
4. H+ + (+)-pinoresinol + NADPH => (+)-lariciresinol + NADP+ (EC 1.23.1.1; RXN-8678)
   enzyme: (+)-pinoresinol reductase, encoded by Zm00031ab142980, Zm00031ab316470, Zm00031ab333140, Zm00031ab354290, Zm00031ab428950
5. (+)-lariciresinol + NADPH + H+ => (-)-secoisolariciresinol + NADP+ (EC 1.23.1.2; RXN-8679)
   enzyme: (+)-lariciresinol reductase, encoded by Zm00031ab316470, Zm00031ab333140, Zm00031ab428950
6. (-)-secoisolariciresinol + NAD+ => H+ + (3R,4R)-3,4-bis(4-hydroxy-3-methoxybenzyl)tetrahydro-2-furanol + NADH (EC 1.1.1; RXN-8680)
   no enzyme is linked to this step in the database
7. (3R,4R)-3,4-bis(4-hydroxy-3-methoxybenzyl)tetrahydro-2-furanol + NAD+ => H+ + (-)-matairesinol + NADH (EC 1.1.1.-; RXN-8681)
   no enzyme is linked to this step in the database
8. 2 coniferyl alcohol radical => (-)-pinoresinol (RXN-17353)
   no enzyme is linked to this step in the database
   follows step 2, 1
9. (-)-pinoresinol + NADPH + H+ => (-)-lariciresinol + NADP+ (EC 1.23.1.3; RXN-8683)
   enzyme: (-)-pinoresinol reductase, encoded by Zm00031ab354290
10. (-)-lariciresinol + NADPH + H+ => (+)-secoisolariciresinol + NADP+ (EC 1.23.1.4; RXN-8684)
   enzyme: (-)-lariciresinol reductase, encoded by Zm00031ab142980

Genes (177): Zm00031ab001710, Zm00031ab004610, Zm00031ab010340, Zm00031ab010350, Zm00031ab010360, Zm00031ab010560, Zm00031ab018590, Zm00031ab018600, Zm00031ab021430, Zm00031ab022620, Zm00031ab024650, Zm00031ab026150, Zm00031ab026360, Zm00031ab038230, Zm00031ab044880, Zm00031ab044890, Zm00031ab048990, Zm00031ab055730, Zm00031ab060790, Zm00031ab060820, Zm00031ab070360, Zm00031ab070770, Zm00031ab079000, Zm00031ab079010, Zm00031ab079020, Zm00031ab079030, Zm00031ab079050, Zm00031ab079070, Zm00031ab083310, Zm00031ab086020, Zm00031ab092630, Zm00031ab099670, Zm00031ab106630, Zm00031ab113860, Zm00031ab113880, Zm00031ab113890, Zm00031ab115330, Zm00031ab115340, Zm00031ab122080, Zm00031ab133050, Zm00031ab133310, Zm00031ab134470, Zm00031ab134480, Zm00031ab134510, Zm00031ab135570, Zm00031ab135600, Zm00031ab143610, Zm00031ab145190, Zm00031ab145200, Zm00031ab156460, Zm00031ab163220, Zm00031ab174970, Zm00031ab187590, Zm00031ab202490, Zm00031ab203110, Zm00031ab213170, Zm00031ab216050, Zm00031ab223050, Zm00031ab231810, Zm00031ab233500, Zm00031ab234460, Zm00031ab235490, Zm00031ab235510, Zm00031ab235520, Zm00031ab235560, Zm00031ab243890, Zm00031ab248740, Zm00031ab248760, Zm00031ab248800, Zm00031ab248820, Zm00031ab250890, Zm00031ab262050, Zm00031ab264880, Zm00031ab271570, Zm00031ab275940, Zm00031ab287180, Zm00031ab291670, Zm00031ab292040, Zm00031ab293200, Zm00031ab293230, Zm00031ab303130, Zm00031ab303140, Zm00031ab309920, Zm00031ab309930, Zm00031ab309940, Zm00031ab309950, Zm00031ab317060, Zm00031ab325250, Zm00031ab325260, Zm00031ab328880, Zm00031ab328980, Zm00031ab335160, Zm00031ab339320, Zm00031ab342390, Zm00031ab342400, Zm00031ab342410, Zm00031ab342420, Zm00031ab342440, Zm00031ab342450, Zm00031ab344050, Zm00031ab344060, Zm00031ab344070, Zm00031ab344090, Zm00031ab345730, Zm00031ab346650, Zm00031ab347010, Zm00031ab347020, Zm00031ab351820, Zm00031ab353940, Zm00031ab353950, Zm00031ab355710, Zm00031ab361600, Zm00031ab361610, Zm00031ab363150, Zm00031ab364600, Zm00031ab369250, Zm00031ab369270, Zm00031ab369280, Zm00031ab396110, Zm00031ab396120, Zm00031ab398820, Zm00031ab398840, Zm00031ab398850, Zm00031ab403760, Zm00031ab406150, Zm00031ab406170, Zm00031ab409230, Zm00031ab410600, Zm00031ab415190, Zm00031ab419630, Zm00031ab427720, Zm00031ab429350, Zm00031ab434740, Zm00031ab434760, Zm00031ab434790, Zm00031ab434800, Zm00031ab434860, Zm00031ab434870, Zm00031ab434880, Zm00031ab434890, Zm00031ab440120, Zm00031ab443660, Zm00031ab449150, Zm00031ab452370, Zm00031ab452380, Zm00031ab012670, Zm00031ab014260, Zm00031ab118340, Zm00031ab119430, Zm00031ab131910, Zm00031ab152980, Zm00031ab152990, Zm00031ab153350, Zm00031ab153420, Zm00031ab153430, Zm00031ab154450, Zm00031ab171160, Zm00031ab171200, Zm00031ab172140, Zm00031ab175170, Zm00031ab175180, Zm00031ab202130, Zm00031ab202980, Zm00031ab265630, Zm00031ab300880, Zm00031ab309750, Zm00031ab323730, Zm00031ab324530, Zm00031ab382360, Zm00031ab383030, Zm00031ab425460, Zm00031ab449480, Zm00031ab142980, Zm00031ab316470, Zm00031ab333140, Zm00031ab354290, Zm00031ab428950

Identifier: PWY-5466
Pathway class: Lignan Biosynthesis
Linked pathways: (+)-pinoresinol -> sesamin biosynthesis; coniferyl alcohol -> phenylpropanoid biosynthesis
Evidence in the reference record: computational

Summary (from the reference record of this pathway):
General background: Lignans are a group of dimeric and/or oligomeric plant natural compounds of phenylpropanoid origin. They represent a structurally highly diverse compound class that is characterized by a 8,8'-linkage found in the C6-C3 dimers of coniferyl alcohol or other cinnamoyl alcohols although other interunit linkages (e.g. 8-5', 8-O-4) may also occur. Lignans and lignins are biosynthesized in two major branches which descend from the phenylpropanoid pathway. During the conquest of land this pathway has been substantially advanced with consequences for derivative biosyntheses such as for lignins/lignans, hydrolyzable and condensed tannins and flavonoids. Lignans are widespread among the plant kingdom but have not been found in aquatic plants such as algae indicating their crucial contribution to adaptation and fitness of terrestrial plants [PMID 11423139]. The structural biopolymers lignins and lignans accomplish different tasks in plants, lignins are involved in structural support and lignans have been attributed to protection and defense as their primary physiological functions. Taken together lignins and lignans count for about 30% of carbon in vascular plants. Beside their recognized functions as defense compounds in plants some lignans have attracted the attention of scientists because of their application in medicine and human health. Lignans possess most effective health protective and curative properties and have been employed as antioxidants [PMID 14995053], anti-carcinogenic agents [PMID 10800470] [PMID 16311631] and phytoestrogens [PMID 15377220]. Lignans can be subdivided into several structural subfamilies. The matairesinol pathway is an excellent example for a pathway that not only contains several types of lignans but also gives rise to other lignan subfamilies. (+)-pinoresinol (a furofuran) is sequentially converted to (+)-lariciresinol (a benzylaryltetrahydrofuran), (-)-secoisolariciresinol (a dibenzylbutane) and (-)-matairesinol (a dibenzylbutyrolactone) which is an intermediate in the biosynthetic route towards podophyllotoxin (an aryltetrahydronaphthalene) (compare 6-methoxypodophyllotoxin biosynthesis). About the pathway: Most lignans are optically active which results from the stereo-specific linkage that builds the various dimers. The unique protein that mediates the regio- and stereospecificity of bimolecular phenoxy radical coupling to generate oligomeric lignans and polymeric lignins has been identified and characterized [PMID 8994027]. It could be demonstrated that this protein forms a multigene family in plants [PMID 12359517] which are not limited to the formation of lignans but has been found to be involved in other biosyntheses of various phenolics employing corresponding radicals. The protein named 'dirigent protein' (DP) does not express any catalytic activity and serves only to bind and orientate the coniferyl alcohol-derived free radicals [PMID 10859176] [PMID 16023845]. The first step of the biosynthesis therefore includes two proteins, one enzyme which may be a unspecific oxidase and/or laccase and the dirigent protein mediating the radical-radical coupling with two coniferyl alcohol radical substrates [PMID 12135368] [PMID 14992596]. Two distinct enzyme classes of (+)-pinoresinol/(+)-lariciresinol reductase (PLR) have been identified that catalyze the second step in the matairesinol biosynthesis. Those enzymes are bifunctional and catalyze the enantioselective reduction of (+)-pinoresinol and (+)-lariciresinol towards (-)-secoisolaricinol as discovered in Forsythia [PMID 8910615] - left branch of the pathway- or engenders the formation of the opposite enantiomer (+)-secoisolariciresinol from (-)-pinoresinol and (-)-lariciresinol intermediates as demonstrated in western red cedar [PMID 9872995] - right branch of the pathway. Those enantiospecific enzymes have also been found in different species of the same genus [PMID 15949826]. Another bifunctional enzyme, i.e. (-)-secoisolariciresinol dehydrogenase (SDH) affords the formation of (-)-matairesinol [PMID 2037574] via the stable intermediate (-)-lactol [PMID 11278426]. The reaction mechanism was investigated in detail by means of the crystallized protein and it was shown that a catalytic triad with a strictly conserved tyrosine residue [PMID 15653677] was essential for catalytic activity [PMID 16493463].
